Terpenoid backbone biosynthesis - Benincasa hispida (wax gourd)
KEGG pathway bhj00900
Organism: Benincasa hispida (wax gourd) (Eukaryotes > Plants > Eudicots > Cucumber family)
Genes are placed on KEGG's reference pathway by orthology. The organism may not use every step.
Class: Metabolism > Metabolism of terpenoids and polyketides

Terpenoids, also known as isoprenoids, are a large class of natural products consisting of isoprene (C5) units. There are two biosynthetic pathways, the mevalonate pathway and the non-mevalonate pathway or the MEP/DOXP pathway, for the terpenoid building blocks: isopentenyl diphosphate (IPP) and dimethylallyl diphosphate (DMAPP). The action of prenyltransferases then generates higher-order building blocks: geranyl diphosphate (GPP), farsenyl diphosphate (FPP), and geranylgeranyl diphosphate (GGPP), which are the precursors of monoterpenoids (C10), sesquiterpenoids (C15), and diterpenoids (C20), respectively. Condensation of these building blocks gives rise to the precursors of sterols (C30) and carotenoids (C40). The MEP/DOXP pathway is absent in higher animals and fungi, but in green plants the MEP/DOXP and mevalonate pathways co-exist in separate cellular compartments. The MEP/DOXP pathway, operating in the plastids, is responsible for the formation of essential oil monoterpenes and linalyl acetate, some sesquiterpenes, diterpenes, and carotenoids and phytol. The mevalonate pathway, operating in the cytosol, gives rise to triterpenes, sterols, and most sesquiterpenes.

C5 isoprenoid biosynthesis, non-mevalonate pathway (module M00096, complete in this genome):
(1) D-Glyceraldehyde 3-phosphate + Pyruvate <=> 1-Deoxy-D-xylulose 5-phosphate. Pyruvate + D-Glyceraldehyde 3-phosphate <=> 1-Deoxy-D-xylulose 5-phosphate + CO2 (R05636, EC 2.2.1.7). Catalysed by 1-deoxy-D-xylulose-5-phosphate synthase: 120067246, 120071682, DXPS3 (120075967), 120090062, 120090221.
(2) 1-Deoxy-D-xylulose 5-phosphate => 2-C-Methyl-D-erythritol 4-phosphate. 2-C-Methyl-D-erythritol 4-phosphate + NADP+ <=> 1-Deoxy-D-xylulose 5-phosphate + NADPH + H+ (R05688, EC 1.1.1.267). Catalysed by 1-deoxy-D-xylulose-5-phosphate reductoisomerase: DXR (120072196).
(3) 2-C-Methyl-D-erythritol 4-phosphate => 4-(Cytidine 5'-diphospho)-2-C-methyl-D-erythritol. 2-C-Methyl-D-erythritol 4-phosphate + CTP <=> 4-(Cytidine 5'-diphospho)-2-C-methyl-D-erythritol + Diphosphate (R05633, EC 2.7.7.60). Catalysed by 2-C-methyl-D-erythritol 4-phosphate cytidylyltransferase: ISPD (120090930).
(4) 4-(Cytidine 5'-diphospho)-2-C-methyl-D-erythritol => 2-Phospho-4-(cytidine 5'-diphospho)-2-C-methyl-D-erythritol. 4-(Cytidine 5'-diphospho)-2-C-methyl-D-erythritol + ATP <=> 2-Phospho-4-(cytidine 5'-diphospho)-2-C-methyl-D-erythritol + ADP (R05634, EC 2.7.1.148). Catalysed by 4-diphosphocytidyl-2-C-methyl-D-erythritol kinase: CDPMEK (120071604).
(5) 2-Phospho-4-(cytidine 5'-diphospho)-2-C-methyl-D-erythritol => 2-C-Methyl-D-erythritol 2,4-cyclodiphosphate. 2-Phospho-4-(cytidine 5'-diphospho)-2-C-methyl-D-erythritol <=> 2-C-Methyl-D-erythritol 2,4-cyclodiphosphate + CMP (R05637, EC 4.6.1.12). Catalysed by 2-C-methyl-D-erythritol 2,4-cyclodiphosphate synthase: ISPF (120070203).
(6) 2-C-Methyl-D-erythritol 2,4-cyclodiphosphate => 1-Hydroxy-2-methyl-2-butenyl 4-diphosphate. 2-C-Methyl-D-erythritol 2,4-cyclodiphosphate + 2 Reduced ferredoxin <=> 1-Hydroxy-2-methyl-2-butenyl 4-diphosphate + H2O + 2 Oxidized ferredoxin (R08689, EC 1.17.7.1). Catalysed by (E)-4-hydroxy-3-methylbut-2-enyl-diphosphate synthase: HDS (120083582). Alternatively: 1-Hydroxy-2-methyl-2-butenyl 4-diphosphate + H2O + Oxidized flavodoxin <=> 2-C-Methyl-D-erythritol 2,4-cyclodiphosphate + Reduced flavodoxin (R10859, EC 1.17.7.3). Catalysed by (E)-4-hydroxy-3-methylbut-2-enyl-diphosphate synthase: HDS.
(7) 1-Hydroxy-2-methyl-2-butenyl 4-diphosphate => Isopentenyl diphosphate. 1-Hydroxy-2-methyl-2-butenyl 4-diphosphate + 2 Reduced ferredoxin + 2 H+ <=> Isopentenyl diphosphate + 2 Oxidized ferredoxin + H2O (R05884, EC 1.17.7.4). Catalysed by 4-hydroxy-3-methylbut-2-en-1-yl diphosphate reductase: HDR (120078662), 120088709.
(8) Isopentenyl diphosphate <=> Dimethylallyl diphosphate (R01123, EC 5.3.3.2). Catalysed by isopentenyl-diphosphate Delta-isomerase: 120080181, 120072045.

C5 isoprenoid biosynthesis, mevalonate pathway (module M00095, complete in this genome):
(1) Acetyl-CoA <=> Acetoacetyl-CoA. 2 Acetyl-CoA <=> CoA + Acetoacetyl-CoA (R00238, EC 2.3.1.9). Catalysed by acetyl-CoA C-acetyltransferase: AACT1 (120083208), 120077462.
(2) Acetoacetyl-CoA + Acetyl-CoA => (S)-3-Hydroxy-3-methylglutaryl-CoA. (S)-3-Hydroxy-3-methylglutaryl-CoA + CoA <=> Acetyl-CoA + H2O + Acetoacetyl-CoA (R01978, EC 2.3.3.10). Catalysed by hydroxymethylglutaryl-CoA synthase: HMGS (120089729).
(3) (S)-3-Hydroxy-3-methylglutaryl-CoA => (R)-Mevalonate. (R)-Mevalonate + CoA + 2 NADP+ <=> (S)-3-Hydroxy-3-methylglutaryl-CoA + 2 NADPH + 2 H+ (R02082, EC 1.1.1.34). Catalysed by hydroxymethylglutaryl-CoA reductase (NADPH): 120078703, 120069047, HMG1 (120075609).
(4) (R)-Mevalonate => (R)-5-Phosphomevalonate. ATP + (R)-Mevalonate <=> ADP + (R)-5-Phosphomevalonate (R02245, EC 2.7.1.36). Catalysed by mevalonate kinase: MK (120078611).
(5) (R)-5-Phosphomevalonate => (R)-5-Diphosphomevalonate. ATP + (R)-5-Phosphomevalonate <=> ADP + (R)-5-Diphosphomevalonate (R03245, EC 2.7.4.2). Catalysed by phosphomevalonate kinase: 120077900.
(6) (R)-5-Diphosphomevalonate => Isopentenyl diphosphate. ATP + (R)-5-Diphosphomevalonate <=> ADP + Orthophosphate + Isopentenyl diphosphate + CO2 (R01121, EC 4.1.1.33). Catalysed by diphosphomevalonate decarboxylase: 120081588.
(7) Isopentenyl diphosphate <=> Dimethylallyl diphosphate. Reaction R01123 (120080181, 120072045), as in step 8 of module M00096.

C10-C20 isoprenoid biosynthesis, bacteria (module M00364, complete in this genome):
(1) Dimethylallyl diphosphate + Isopentenyl diphosphate => Geranyl diphosphate. Dimethylallyl diphosphate + Isopentenyl diphosphate <=> Diphosphate + Geranyl diphosphate (R01658, EC 2.5.1.1). Catalysed by farnesyl diphosphate synthase: FPS2 (120082476), 120087260; geranylgeranyl diphosphate synthase, type II: 120078383, 120084746, 120074226, 120088541; geranyl diphosphate synthase: GPS1 (120074557).
(2) Geranyl diphosphate + Isopentenyl diphosphate => trans,trans-Farnesyl diphosphate. Geranyl diphosphate + Isopentenyl diphosphate <=> Diphosphate + trans,trans-Farnesyl diphosphate (R02003, EC 2.5.1.10). Catalysed by farnesyl diphosphate synthase: FPS2, 120087260; geranylgeranyl diphosphate synthase, type II: 120078383, 120084746, 120074226, 120088541.
(3) trans,trans-Farnesyl diphosphate + Isopentenyl diphosphate => Geranylgeranyl diphosphate. trans,trans-Farnesyl diphosphate + Isopentenyl diphosphate <=> Diphosphate + Geranylgeranyl diphosphate (R02061, EC 2.5.1.29). Catalysed by geranylgeranyl diphosphate synthase, type II: 120078383, 120084746, 120074226, 120088541.

Further reactions:
  Isopentenyl phosphate => Isopentenyl diphosphate. ATP + Isopentenyl phosphate <=> ADP + Isopentenyl diphosphate (R10093, EC 2.7.4.26). Catalysed by isopentenyl phosphate kinase: 120079784.
  1-Hydroxy-2-methyl-2-butenyl 4-diphosphate => Dimethylallyl diphosphate. Dimethylallyl diphosphate + 2 Oxidized ferredoxin + H2O <=> 1-Hydroxy-2-methyl-2-butenyl 4-diphosphate + 2 Reduced ferredoxin + 2 H+ (R08210, EC 1.17.7.4). Catalysed by 4-hydroxy-3-methylbut-2-en-1-yl diphosphate reductase: HDR, 120088709.
  Geranyl diphosphate => all-trans-Nonaprenyl diphosphate. Geranyl diphosphate + 7 Isopentenyl diphosphate <=> all-trans-Nonaprenyl diphosphate + 7 Diphosphate (R09250, EC 2.5.1.84). Catalysed by all-trans-nonaprenyl-diphosphate synthase: 120086134.
  trans,trans-Farnesyl diphosphate => ditrans,polycis-Polyprenyl diphosphate. trans,trans-Farnesyl diphosphate + n Isopentenyl diphosphate <=> ditrans,polycis-Polyprenyl diphosphate + n Diphosphate (R05556, EC 2.5.1.87). Catalysed by ditrans,polycis-polyprenyl diphosphate synthase: 120067446, 120070226, LEW1 (120087670), CPT4 (120089205).
  (2E,6E)-Farnesol => trans,trans-Farnesyl phosphate. (2E,6E)-Farnesol + CTP <=> trans,trans-Farnesyl phosphate + CDP (R09849, EC 2.7.1.216). Catalysed by farnesol kinase: FOLK (120082414).
  trans,trans-Farnesyl diphosphate => S-Farnesyl protein. trans,trans-Farnesyl diphosphate + Protein-cysteine <=> S-Farnesyl protein + Diphosphate (R09844, EC 2.5.1.58). Catalysed by protein farnesyltransferase subunit beta: ERA1 (120089773); protein farnesyltransferase/geranylgeranyltransferase type-1 subunit alpha: FTA (120087890).
  S-Farnesyl protein => Protein C-terminal S-farnesyl-L-cysteine. S-Farnesyl protein + H2O <=> Protein C-terminal S-farnesyl-L-cysteine + Peptide (R09845, EC 3.4.24.84). Catalysed by STE24 endopeptidase: ATSTE24 (120067304); intramembrane prenyl-peptidase: FACE2 (120091625).
  Protein C-terminal S-farnesyl-L-cysteine => Protein C-terminal S-farnesyl-L-cysteine methyl ester. S-Adenosyl-L-methionine + Protein C-terminal S-farnesyl-L-cysteine <=> S-Adenosyl-L-homocysteine + Protein C-terminal S-farnesyl-L-cysteine methyl ester (R04496, EC 2.1.1.100). Catalysed by protein-S-isoprenylcysteine O-methyltransferase: 120068867, 120069537.
  Protein C-terminal S-farnesyl-L-cysteine methyl ester => Protein C-terminal S-farnesyl-L-cysteine. Protein C-terminal S-farnesyl-L-cysteine + Methanol <=> Protein C-terminal S-farnesyl-L-cysteine methyl ester + H2O (R09846, EC 3.1.1.-). Catalysed by prenylcysteine alpha-carboxyl methylesterase: PCME (120068016), 120080830, 120069611.
  Farnesylcysteine => 2-trans,6-trans-Farnesal. Farnesylcysteine + Oxygen + H2O <=> 2-trans,6-trans-Farnesal + L-Cysteine + Hydrogen peroxide (R09562, EC 1.8.3.5, 1.8.3.6). Catalysed by prenylcysteine oxidase / farnesylcysteine lyase: FCLY (120073321).
  (2E,6E)-Farnesol <=> 2-trans,6-trans-Farnesal. (2E,6E)-Farnesol + NAD+ <=> 2-trans,6-trans-Farnesal + NADH + H+ (R10412, EC 1.1.1.354). Catalysed by NAD+-dependent farnesol dehydrogenase: FLDH (120086060).
  Geranylgeranyl diphosphate => Phytyl diphosphate. Geranylgeranyl diphosphate + 3 H+ + 3 NADPH <=> Phytyl diphosphate + 3 NADP+ (R02063, EC 1.3.1.83). Catalysed by geranylgeranyl diphosphate/geranylgeranyl-bacteriochlorophyllide a reductase: 120071403, 120088075.
  Geranylgeranyl diphosphate => all-trans-Nonaprenyl diphosphate. Geranylgeranyl diphosphate + 5 Isopentenyl diphosphate <=> all-trans-Nonaprenyl diphosphate + 5 Diphosphate (R09251, EC 2.5.1.85). Catalysed by all-trans-nonaprenyl-diphosphate synthase: 120086134.

Compounds on the reference map, across all species:
Pyruvate; Acetyl-CoA; D-Glyceraldehyde 3-phosphate; Isopentenyl diphosphate; Dimethylallyl diphosphate; Acetoacetyl-CoA; Geranyl diphosphate; Geranylgeranyl diphosphate; (S)-3-Hydroxy-3-methylglutaryl-CoA; (R)-Mevalonate; trans,trans-Farnesyl diphosphate; (R)-5-Phosphomevalonate; (2E,6E)-Farnesol; (R)-5-Diphosphomevalonate; all-trans-Hexaprenyl diphosphate; cis-1,4-Polyisoprene; 2-trans,6-trans-Farnesal; all-trans-Nonaprenyl diphosphate; all-trans-Octaprenyl diphosphate; all-trans-Heptaprenyl diphosphate; Protein C-terminal S-farnesyl-L-cysteine; di-trans,poly-cis-Undecaprenyl diphosphate; Protein C-terminal S-farnesyl-L-cysteine methyl ester; Phytyl diphosphate; ditrans,polycis-Polyprenyl diphosphate; Polyprenol; 2-C-Methyl-D-erythritol 4-phosphate; 4-(Cytidine 5'-diphospho)-2-C-methyl-D-erythritol; 2-Phospho-4-(cytidine 5'-diphospho)-2-C-methyl-D-erythritol; 1-Deoxy-D-xylulose 5-phosphate; 2-C-Methyl-D-erythritol 2,4-cyclodiphosphate; 1-Hydroxy-2-methyl-2-butenyl 4-diphosphate; Isoprene; 2-cis,6-trans-Farnesyl diphosphate; all-trans-Decaprenyl diphosphate; trans,octacis-Decaprenyl diphosphate; Farnesylcysteine; 2-cis,6-cis-Farnesyl diphosphate; tritrans,heptacis-Undecaprenyl diphosphate; trans,polycis-Polyprenyl diphosphate; S-Farnesyl protein; trans,trans-Farnesyl phosphate; Isopentenyl phosphate; (R)-Mevalonate 3-phosphate; (R)-Mevalonate 3,5-bisphosphate; trans-Anhydromevalonate 5-phosphate

Modules complete in this genome:
  C10-C20 isoprenoid biosynthesis, bacteria (M00364)
  C10-C20 isoprenoid biosynthesis, plants (M00366)
  C5 isoprenoid biosynthesis, mevalonate pathway (M00095)
  C5 isoprenoid biosynthesis, non-mevalonate pathway (M00096)

Related pathways:
  Glycolysis / Gluconeogenesis; Steroid biosynthesis; Ubiquinone and other terpenoid-quinone biosynthesis; Cysteine and methionine metabolism; N-Glycan biosynthesis; Monoterpenoid biosynthesis; Diterpenoid biosynthesis; Carotenoid biosynthesis; Zeatin biosynthesis; Sesquiterpenoid and triterpenoid biosynthesis
